Galactose metabolism in Salix brachista

Class: Carbohydrate metabolism. Proteins placed by automatic annotation (unreviewed entries).

Member: UDP-glucose 4-epimerase (EC 5.1.3.2). Genes: DKX38_004529 (A0A5N5NAB7), DKX38_000655 (A0A5N5P418)
  UDP-alpha-D-glucose = UDP-alpha-D-galactose [RHEA:22168]
Other members. Genes: DKX38_023513 (A0A5N5JMT6)
